A KEGG organism pathway
Organism: Paenibacillus lentus (Prokaryotes > Bacteria > Bacilli > Paenibacillus)
The steps and any description are KEGG's general ones. This genome's genes are matched to them by orthology.

Reaction sequence 1
1. L-Aspartate => 4-Phospho-L-aspartate. ATP + L-Aspartate <=> ADP + 4-Phospho-L-aspartate (R00480, EC 2.7.2.4). Catalysed by aspartate kinase: dapG (EIM92_17555), EIM92_13550.
2. 4-Phospho-L-aspartate => L-Aspartate 4-semialdehyde. L-Aspartate 4-semialdehyde + Orthophosphate + NADP+ <=> 4-Phospho-L-aspartate + NADPH + H+ (R02291, EC 1.2.1.11). Catalysed by aspartate-semialdehyde dehydrogenase: asd (EIM92_18815).
3. L-Aspartate 4-semialdehyde <=> L-Homoserine. L-Homoserine + NAD+ <=> L-Aspartate 4-semialdehyde + NADH + H+ (R01773, EC 1.1.1.3). Catalysed by homoserine dehydrogenase: EIM92_10295. Alternatively: L-Homoserine + NADP+ <=> L-Aspartate 4-semialdehyde + NADPH + H+ (R01775, EC 1.1.1.3). Catalysed by homoserine dehydrogenase: EIM92_10295.
4. L-Homoserine => O-Phospho-L-homoserine. ATP + L-Homoserine <=> ADP + O-Phospho-L-homoserine (R01771, EC 2.7.1.39). Catalysed by homoserine kinase: EIM92_10305.
5. O-Phospho-L-homoserine => L-Threonine. O-Phospho-L-homoserine + H2O <=> L-Threonine + Orthophosphate (R01466, EC 4.2.3.1). Catalysed by threonine synthase: EIM92_10300.

Reaction sequence 2
1. 3-Phospho-D-glycerate <=> 3-Phosphonooxypyruvate. 3-Phospho-D-glycerate + NAD+ <=> 3-Phosphonooxypyruvate + NADH + H+ (R01513, EC 1.1.1.95). Catalysed by D-3-phosphoglycerate dehydrogenase / 2-oxoglutarate reductase: EIM92_14055.
2. 3-Phosphonooxypyruvate <=> O-Phospho-L-serine. O-Phospho-L-serine + 2-Oxoglutarate <=> 3-Phosphonooxypyruvate + L-Glutamate (R04173, EC 2.6.1.52). Catalysed by phosphoserine aminotransferase: serC (EIM92_20030), serC (EIM92_01850).
3. O-Phospho-L-serine => L-Serine. O-Phospho-L-serine + H2O <=> L-Serine + Orthophosphate (R00582, EC 3.1.3.3). Catalysed by phosphoserine phosphatase: EIM92_15425.

Further reactions
- L-Aspartate 4-semialdehyde => L-2,4-Diaminobutanoate. L-Glutamate + L-Aspartate 4-semialdehyde <=> 2-Oxoglutarate + L-2,4-Diaminobutanoate (R06977, EC 2.6.1.76). Catalysed by diaminobutyrate-2-oxoglutarate transaminase: ectB (EIM92_07580).
- Glycine <=> L-Serine. 5,10-Methylenetetrahydrofolate + Glycine + H2O <=> Tetrahydrofolate + L-Serine (R00945, EC 2.1.2.1). Catalysed by glycine hydroxymethyltransferase: EIM92_01870, EIM92_06315.
- L-Serine => Pyruvate. L-Serine <=> Pyruvate + Ammonia (R00220, EC 4.3.1.17, 4.3.1.19). Catalysed by L-serine dehydratase: sdaAA (EIM92_17195), sdaAB (EIM92_17200); threonine dehydratase: ilvA (EIM92_23195).
- Dihydrolipoylprotein => Lipoylprotein. Dihydrolipoylprotein + NAD+ <=> Lipoylprotein + NADH + H+ (R03815, EC 1.8.1.4). Catalysed by dihydrolipoyl dehydrogenase: lpdA (EIM92_15570), lpdA (EIM92_13715).
- Glycine <=> Glyoxylate. Glycine + 2-Oxoglutarate <=> Glyoxylate + L-Glutamate (R00372, EC 2.6.1.44). Catalysed by alanine-glyoxylate transaminase / (R)-3-amino-2-methylpropionate-pyruvate transaminase: EIM92_00870.
- L-Threonine => 2-Oxobutanoate. L-Threonine <=> 2-Oxobutanoate + Ammonia (R00996, EC 4.3.1.19). Catalysed by threonine dehydratase: ilvA.
- L-Serine => Phosphatidylserine. CDP-diacylglycerol + L-Serine <=> CMP + Phosphatidylserine (R01800, EC 2.7.8.8). Catalysed by CDP-diacylglycerol---serine O-phosphatidyltransferase: pssA (EIM92_05060), pssA (EIM92_07110).
- L-Serine => L-Tryptophan. L-Serine + Indoleglycerol phosphate <=> L-Tryptophan + D-Glyceraldehyde 3-phosphate + H2O (R02722, EC 4.2.1.20). Catalysed by tryptophan synthase alpha chain: EIM92_14295; tryptophan synthase beta chain: trpB (EIM92_14290).
- D-Glycerate <=> Hydroxypyruvate. D-Glycerate + NAD+ <=> Hydroxypyruvate + NADH + H+ (R01388, EC 1.1.1.81). Catalysed by glyoxylate/hydroxypyruvate/2-ketogluconate reductase: EIM92_20560.
- D-Glycerate <=> Hydroxypyruvate. D-Glycerate + NADP+ <=> Hydroxypyruvate + NADPH + H+ (R01392, EC 1.1.1.79, 1.1.1.81). Catalysed by glyoxylate/hydroxypyruvate/2-ketogluconate reductase: EIM92_20560.
- D-Glycerate => 2-Phospho-D-glycerate. D-Glycerate + ATP <=> 2-Phospho-D-glycerate + ADP (R08572, EC 2.7.1.165). Catalysed by glycerate 2-kinase: EIM92_04945.
- 2-Phospho-D-glycerate <=> 3-Phospho-D-glycerate (R01518, EC 5.4.2.11, 5.4.2.12). Catalysed by 2,3-bisphosphoglycerate-dependent phosphoglycerate mutase: EIM92_18320, EIM92_18685; 2,3-bisphosphoglycerate-independent phosphoglycerate mutase: EIM92_03685.

The pathway described above: Glycine, serine and threonine metabolism - Paenibacillus lentus
KEGG pathway plen00260
Class: Metabolism > Amino acid metabolism

Modules complete in this genome
- Serine biosynthesis, glycerate-3P => serine (M00020)
- Threonine biosynthesis, aspartate => homoserine => threonine (M00018)
